7,8-dihydroneopterin triphosphate biosynthesis in Actinobaculum suis

Class: Cofactor biosynthesis. Proteins placed by automatic annotation (unreviewed entries).

Sub-pathway: 7,8-dihydroneopterin triphosphate from GTP
Step 1 of 1: GTP cyclohydrolase I (EC 3.5.4.16). Genes: folE (SAMN05421878_10712, A0A1G7CA90)
  GTP + H2O = 7,8-dihydroneopterin 3'-triphosphate + formate + H(+) [RHEA:17473]
